Glycosylphosphatidylinositol-anchor biosynthesis in Hippocampus comes

Class: Glycolipid biosynthesis. Proteins placed by automatic annotation (unreviewed entries).

Member: phosphatidylinositol N-acetylglucosaminyltransferase (EC 2.4.1.198). Genes: ENSHCOG00000013793.1 (A0A3Q2Y0Z5)
  a 1,2-diacyl-sn-glycero-3-phospho-(1D-myo-inositol) + UDP-N-acetyl-alpha-D-glucosamine = a 6-(N-acetyl-alpha-D-glucosaminyl)-1-(1,2-diacyl-sn-glycero-3-phospho)-1D-myo-inositol + UDP + H(+) [RHEA:14789]
Other members. Genes: ENSHCOG00000002377.1 (A0A3Q2XN48), ENSHCOG00000004396.1 (A0A3Q2XSG7), ENSHCOG00000009846.1 (A0A3Q2Y4C1), ENSHCOG00000016260.1 (A0A3Q2Y6D1), ENSHCOG00000016719.1 (A0A3Q2Y736), ENSHCOG00000012754.1 (A0A3Q2YA31), ENSHCOG00000018933.1 (A0A3Q2YDG2), ENSHCOG00000020048.1 (A0A3Q2YE27), ENSHCOG00000020030.1 (A0A3Q2YFV8), ENSHCOG00000020986.1 (A0A3Q2YG35), ENSHCOG00000020061.1 (A0A3Q2YS44), ENSHCOG00000011753.1 (A0A3Q2YYM4), ENSHCOG00000018236.1 (A0A3Q2ZKC2), ENSHCOG00000005775.1 (A0A3Q3D6S6), ENSHCOG00000007184.1 (A0A3Q3D872), ENSHCOG00000012234.1 (A0A3Q3DY37), ENSHCOG00000012675.1 (A0A3Q3DYH2), ENSHCOG00000012789.1 (A0A3Q3DYK1)
